N-acetylmuramate degradation in Indolivaga alginatilytica

Class: Amino-sugar metabolism. Proteins placed by automatic annotation (unreviewed entries).

Member: N-acetylmuramic acid 6-phosphate etherase (EC 4.2.1.126). Genes: murQ (CLV62_11644, A0A2V3PP36)
  N-acetyl-D-muramate 6-phosphate + H2O = N-acetyl-D-glucosamine 6-phosphate + (R)-lactate [RHEA:26410]
